A KEGG organism pathway
Organism: Cellulophaga algicola (Prokaryotes > Bacteria > Bacteroidota > Cellulophaga)
Projected from a reference pathway through KEGG orthologs, so not all of it need apply to this organism.

Interactions and regulation (reference wiring, genes placed by orthology)
Celal_1257 [acrA]/Celal_0552 [acrA]/Celal_3225 [acrA] binds Celal_2096 [tolC] group (Celal_2096 [tolC], Celal_4027 [tolC], Celal_0872 [tolC], Celal_3227 [tolC]).
Celal_4166 [lpxA] activates KDO2-lipid A.

Genes
Celal_0942: cell wall hydrolase/autolysin [K01448; EC 3.5.1.28]
Celal_3110: cell wall hydrolase/autolysin [K01448; EC 3.5.1.28]
Celal_0008: HtrA2 peptidase [K04771; EC 3.4.21.107]
Celal_0362: Peptidylprolyl isomerase [K03767; EC 5.2.1.8]
Celal_1257: efflux transporter, RND family, MFP subunit [K03585]
Celal_0552: efflux transporter, RND family, MFP subunit [K03585]
Celal_3225: efflux transporter, RND family, MFP subunit [K03585]
Celal_2096: outer membrane efflux protein [K12340]
Celal_4027: outer membrane efflux protein [K12340]
Celal_0872: outer membrane efflux protein [K12340]
Celal_3227: outer membrane efflux protein [K12340]
Celal_4166: acyl-(acyl-carrier-protein)--UDP-N-acetylglucosamine O-acyltransferase [K00677; EC 2.3.1.129]

Name of this pathway: Cationic antimicrobial peptide (CAMP) resistance - Cellulophaga algicola
KEGG pathway cao01503
Class: Human Diseases > Drug resistance: antimicrobial
